Pinene, camphor and geraniol degradation - Moraxella nasicaprae
KEGG pathway mnc00907
Organism: Moraxella nasicaprae (Prokaryotes > Bacteria > other Gammaproteobacteria > Moraxella)
Projected from a reference pathway through KEGG orthologs, so not all of it need apply to this organism.
Class: Metabolism > Metabolism of terpenoids and polyketides

Reactions:
7-Methyl-3-oxo-6-octenoyl-CoA => 5-Methylhex-4-enoyl-CoA. 7-Methyl-3-oxo-6-octenoyl-CoA + CoA <=> 5-Methylhex-4-enoyl-CoA + Acetyl-CoA (R08091, EC 2.3.1.16). Catalysed by acetyl-CoA acyltransferase: fadA (LU297_05840).
(2E)-5-Methylhexa-2,4-dienoyl-CoA => 3-Hydroxy-5-methylhex-4-enoyl-CoA. (2E)-5-Methylhexa-2,4-dienoyl-CoA + H2O <=> 3-Hydroxy-5-methylhex-4-enoyl-CoA (R08093, EC 4.2.1.17). Catalysed by 3-hydroxyacyl-CoA dehydrogenase / enoyl-CoA hydratase / 3-hydroxybutyryl-CoA epimerase / enoyl-CoA isomerase: fadB (LU297_05835).
3-Hydroxy-5-methylhex-4-enoyl-CoA => 5-Methyl-3-oxo-4-hexenoyl-CoA. 3-Hydroxy-5-methylhex-4-enoyl-CoA + NAD+ <=> 5-Methyl-3-oxo-4-hexenoyl-CoA + NADH + H+ (R08094, EC 1.1.1.35). Catalysed by 3-hydroxyacyl-CoA dehydrogenase / enoyl-CoA hydratase / 3-hydroxybutyryl-CoA epimerase / enoyl-CoA isomerase: fadB.
5-Methyl-3-oxo-4-hexenoyl-CoA => 3-Methylcrotonyl-CoA. 5-Methyl-3-oxo-4-hexenoyl-CoA + CoA <=> 3-Methylcrotonyl-CoA + Acetyl-CoA (R08095, EC 2.3.1.16). Catalysed by acetyl-CoA acyltransferase: fadA.
cis-2-Methyl-5-isopropylhexa-2,5-dienoyl-CoA => 3-Hydroxy-2,6-dimethyl-5-methylene-heptanoyl-CoA. cis-2-Methyl-5-isopropylhexa-2,5-dienoyl-CoA + H2O <=> 3-Hydroxy-2,6-dimethyl-5-methylene-heptanoyl-CoA (R06411, EC 4.2.1.17). Catalysed by 3-hydroxyacyl-CoA dehydrogenase / enoyl-CoA hydratase / 3-hydroxybutyryl-CoA epimerase / enoyl-CoA isomerase: fadB.
trans-2-Methyl-5-isopropylhexa-2,5-dienoyl-CoA => 3-Hydroxy-2,6-dimethyl-5-methylene-heptanoyl-CoA. trans-2-Methyl-5-isopropylhexa-2,5-dienoyl-CoA + H2O <=> 3-Hydroxy-2,6-dimethyl-5-methylene-heptanoyl-CoA (R06412, EC 4.2.1.17). Catalysed by 3-hydroxyacyl-CoA dehydrogenase / enoyl-CoA hydratase / 3-hydroxybutyryl-CoA epimerase / enoyl-CoA isomerase: fadB.
